1907662.33 (emmamglass/ProbioticsAndWomensHealth): Galactose metabolism
Organism: Raoultibacter timonensis
7 reactions and 8 genes.
The model file names no subsystems; reactions are grouped by the subsystem or pathway that their identifiers have in BiGG, VMH, KEGG or MetaCyc, so a group may be only a fragment of its pathway.
Gene identifiers with a prefix, such as pset:THL1_4180, appear to be sequence matches in KEGG and can belong to other species.

1. Galactitol:NAD+ 2-oxidoreductase, EC 1.1.1.16
   Dulcose + NAD <=> D-Tagatose + NADH + H+  (cytosol)
   Genes: pset:THL1_4180

2. Lactose galactohydrolase, EC 3.2.1.108
   beta-Lactose + H2O <=> beta D-Galactose + ALPHA-D-GLUCOSE  (cytosol)
   Genes: ttj:TTHB032

3. 4-epimerase, EC 5.1.3.2
   UDP-glucose <=> UDP-galactose  (cytosol)
   Genes: amar:AMRN_0883 or ele:Elen_3079

4. UDP-D-galactopyranose furanomutase, EC 5.4.99.9
   UDP-galactose <=> UDP-D-galacto-1,4-furanose  (cytosol)
   Genes: gpa:GPA_04770

5. UDPglucose:alpha-D-galactose-1-phosphate uridylyltransferase, EC 2.7.7.12
   UDP-glucose + D-Galactose 1-phosphate <=> UDP-galactose + Glucose-1-phosphate  (cytosol)
   Genes: ele:Elen_1200

6. ATP:D-galactose 1-phosphotransferase, EC 2.7.1.6
   ATP + Galactose <=> D-Galactose 1-phosphate + ADP + H+  (cytosol)
   Genes: ele:Elen_1201

7. Protein-N(pai)-phosphohistidine:sugar N(pai)-phosphotransferase, EC 2.7.1.69
   Protein N-pros-phosphohistidine + beta-Lactose <=> Lactose-6-phosphate + Protein histidine  (cytosol)
   Genes: eft:M395_00605

Genes: pset:THL1_4180, ttj:TTHB032, amar:AMRN_0883, ele:Elen_3079, gpa:GPA_04770, ele:Elen_1201, ele:Elen_1200, eft:M395_00605